3-deoxy-D-manno-octulosonate biosynthesis in Rhizorhabdus dicambivorans

Class: Carbohydrate biosynthesis. Proteins placed by automatic annotation (unreviewed entries).

Sub-pathway: 3-deoxy-D-manno-octulosonate from D-ribulose 5-phosphate
Step 2 of 3: 3-deoxy-8-phosphooctulonate synthase (EC 2.5.1.55). Genes: kdsA (COO09_08725, A0A2A4FYS1)
  D-arabinose 5-phosphate + phosphoenolpyruvate + H2O = 3-deoxy-alpha-D-manno-2-octulosonate-8-phosphate + phosphate [RHEA:14053]
